Organism: Solanum tuberosum
Source: MapMan bin assignment (PLAZA 5.0)

Genes assigned to this bin (1):
- LOC102595534 (mitotic-spindle organizing protein 1A-like)

MapMan bin: Cell cycle organisation > mitosis and meiosis > chromosome segregation > centromere assembly and maintenance > centromere maintenance factor (GIP)
Identifier: 13.3.2.2.2
Parent bin: Cell cycle organisation > mitosis and meiosis > chromosome segregation > centromere assembly and maintenance
